Pathway: Starch and sucrose metabolism - Pseudonaja textilis (eastern brown snake)
KEGG pathway ptex00500
Organism: Pseudonaja textilis (eastern brown snake) (Eukaryotes > Animals > Reptiles > Squamata)
Projected from a reference pathway through KEGG orthologs, so not all of it need apply to this organism.
Class: Metabolism > Carbohydrate metabolism

Glycogen biosynthesis, glucose-1P => glycogen/starch (module M00854, complete in this genome)
(1) D-Glucose 1-phosphate => UDP-glucose. UTP + D-Glucose 1-phosphate <=> Diphosphate + UDP-glucose (R00289, EC 2.7.7.9). Catalysed by UTP--glucose-1-phosphate uridylyltransferase: UGP2 (113444234).
(2) UDP-glucose => Amylose. UDP-glucose + Amylose <=> UDP + Amylose (R00292, EC 2.4.1.11). Catalysed by glycogen synthase: GYS2 (113441591), GYS1 (113443548); glycogenin: GYG1 (113436886), GYG2 (113440751).
(3) From the substrate of step 1: D-Glucose 1-phosphate => ADP-glucose. Reaction R00948. No gene is listed for this step.
(4) ADP-glucose => Amylose. Reaction R02421. No gene is listed for this step.
(5) Amylose <=> Starch (R02110, EC 2.4.1.18). Catalysed by 1,4-alpha-glucan branching enzyme: GBE1 (113436320).

Glycogen degradation, glycogen => glucose-6P (module M00855, complete in this genome)
(1) Starch => D-Glucose 1-phosphate. Starch + Orthophosphate <=> Amylose + D-Glucose 1-phosphate (R02111, EC 2.4.1.1). Catalysed by glycogen phosphorylase: PYGB (113433400), PYGL (113435138), PYGM (113447434); glycogen debranching enzyme: AGL (113436114).
(2) D-Glucose 1-phosphate <=> D-Glucose 6-phosphate (R08639, EC 5.4.2.2). Catalysed by phosphoglucomutase: 113447947, 113447996.

Further reactions
- D-Glucose => D-Glucose 6-phosphate. ATP + D-Glucose <=> ADP + D-Glucose 6-phosphate (R00299, EC 2.7.1.1, 2.7.1.2). Catalysed by hexokinase: HK1 (113444691), 113444692, 113445888, HK3 (113449956); glucokinase: GCK (113447689).
- alpha,alpha-Trehalose => D-Glucose. alpha,alpha-Trehalose + H2O <=> 2 D-Glucose (R00010, EC 3.2.1.28). Catalysed by alpha,alpha-trehalase: TREH (113441837).
- D-Glucose 6-phosphate <=> D-Fructose 6-phosphate (R00771, EC 5.3.1.9). Catalysed by glucose-6-phosphate isomerase: 113452500, GPI (113452502).
- D-Glucose 1-phosphate => alpha-D-Glucose 1,6-bisphosphate. 3-Phospho-D-glyceroyl phosphate + D-Glucose 1-phosphate <=> 3-Phospho-D-glycerate + alpha-D-Glucose 1,6-bisphosphate (R01660, EC 2.7.1.106). Catalysed by glucose-1,6-bisphosphate synthase: PGM2L1 (113451993).
- Cellobiose => D-Glucose. Cellobiose + H2O <=> 2 D-Glucose (R00306, EC 3.2.1.21). Catalysed by beta-glucosidase: 113437588.
- Cellodextrin => Cellobiose + D-Glucose. Cellodextrin + (n-2) H2O <=> (n-2) D-Glucose + Cellobiose (R02887, EC 3.2.1.21). Catalysed by beta-glucosidase: 113437588.
- Starch => D-Glucose. Starch + H2O <=> D-Glucose + Starch (R01790, EC 3.2.1.3). Catalysed by maltase-glucoamylase: SI (113439709).
- Starch <=> Dextrin + Maltose (R02112, EC 3.2.1.1). Catalysed by alpha-amylase: 113436161.
- Maltose => D-Glucose. Maltose + H2O <=> 2 D-Glucose (R00028, EC 3.2.1.20). Catalysed by maltase-glucoamylase: SI; lysosomal alpha-glucosidase: GAA (113437036), 113438821; neutral alpha-glucosidase C: GANC (113442219).
- Dextrin => D-Glucose. Dextrin + H2O <=> D-Glucose + Dextrin (R01791, EC 3.2.1.3). Catalysed by maltase-glucoamylase: SI.
- Maltodextrin => Maltose. Maltodextrin + H2O <=> Maltose (R11262, EC 3.2.1.1). Catalysed by alpha-amylase: 113436161.
- UDP-glucose => D-Glucose 1-phosphate. UDP-glucose + H2O <=> UMP + D-Glucose 1-phosphate (R00287, EC 3.6.1.9). Catalysed by ectonucleotide pyrophosphatase/phosphodiesterase family member 1/3: ENPP3 (113439593), ENPP1 (113439594).
- Sucrose => D-Glucose + D-Fructose. Sucrose + H2O <=> D-Fructose + D-Glucose (R00801, EC 3.2.1.20). Catalysed by maltase-glucoamylase: SI; lysosomal alpha-glucosidase: GAA, 113438821; neutral alpha-glucosidase C: GANC.
- D-Fructose => D-Fructose 6-phosphate. ATP + D-Fructose <=> ADP + D-Fructose 6-phosphate (R00760, EC 2.7.1.1). Catalysed by hexokinase: HK1, 113444692, 113445888, HK3.
- beta-D-Glucoside => D-Glucose. beta-D-Glucoside + H2O <=> D-Glucose + ROH (R03527, EC 3.2.1.21). Catalysed by beta-glucosidase: 113437588.

Other genes on the map
- PGM2 (113435794): phosphoglucomutase-2 [K15779; EC 5.4.2.2, 5.4.2.7]

Modules complete in this genome
- Glycogen degradation, glycogen => glucose-6P (M00855)
- Glycogen biosynthesis, glucose-1P => glycogen/starch (M00854)
